# Cell wall organisation > cutin and suberin > biosynthesis regulation

Organism: Dioscorea dumetorum
Source: MapMan bin assignment (PLAZA 5.0)

Cell wall organisation > cutin and suberin > biosynthesis regulation > transcription factor (SHN) (5):
DDU508G0007 DDU521G0157 DDU556G0996 DDU634G0019 DDU660G0003

Cell wall organisation > cutin and suberin > biosynthesis regulation > regulatory protein (CFL) (3):
DDU469G0018, DDU806G0002, DDU049G0579

Identifier: 21.9.3
Parent bin: Cell wall organisation > cutin and suberin
Child terms with annotated genes: Cell wall organisation > cutin and suberin > biosynthesis regulation > transcription factor (SHN) (5); Cell wall organisation > cutin and suberin > biosynthesis regulation > regulatory protein (CFL) (3)
